# Secondary metabolism > phenolics > flavonoid biosynthesis > isoflavonoids

Organism: Aegilops tauschii
Source: MapMan bin assignment (PLAZA 5.0)

Secondary metabolism > phenolics > flavonoid biosynthesis > isoflavonoids > isoflavone synthase (1):
AET7Gv20981700

Identifier: 9.2.2.9
Parent bin: Secondary metabolism > phenolics > flavonoid biosynthesis
Child terms with annotated genes: Secondary metabolism > phenolics > flavonoid biosynthesis > isoflavonoids > isoflavone synthase (1)
